Biotin biosynthesis in Aquicella siphonis

Class: Cofactor biosynthesis. Proteins placed by automatic annotation (unreviewed entries).

Sub-pathway: 7,8-diaminononanoate from 8-amino-7-oxononanoate (SAM route)
Step 1 of 1: adenosylmethionine--8-amino-7-oxononanoate transaminase (EC 2.6.1.62). Genes: bioA (AQUSIP_21200, A0A5E4PKB3)
  (8S)-8-amino-7-oxononanoate + S-adenosyl-L-methionine = S-adenosyl-4-methylsulfanyl-2-oxobutanoate + (7R,8S)-7,8-diammoniononanoate [RHEA:16861]

Sub-pathway: biotin from 7,8-diaminononanoate
Step 1 of 2: dethiobiotin synthase (EC 6.3.3.3). Genes: bioD1 (AQUSIP_21250, A0A5E4PJY8)
  (7R,8S)-7,8-diammoniononanoate + CO2 + ATP = (4R,5S)-dethiobiotin + ADP + phosphate + 3 H(+) [RHEA:15805]
Step 2 of 2: biotin synthase (EC 2.8.1.6). Genes: bioB (AQUSIP_21210, A0A5E4PIM0)
  (4R,5S)-dethiobiotin + (sulfur carrier)-SH + 2 reduced [2Fe-2S]-[ferredoxin] + 2 S-adenosyl-L-methionine = (sulfur carrier)-H + biotin + 2 5'-deoxyadenosine + 2 L-methionine + 2 oxidized [2Fe-2S]-[ferredoxin] [RHEA:22060]
